# Salmonella enterica SESen3709

Carbohydrate-active enzymes of this genome, by CAZy family (locus or protein name [GenBank protein]).
Taxonomy ID: 28901
Lineage: cellular organisms; Bacteria; Pseudomonadati; Pseudomonadota; Gammaproteobacteria; Enterobacterales; Enterobacteriaceae; Salmonella
Glycoside Hydrolases (GH) in 47 proteins; GlycosylTransferases (GT) in 45 proteins; Carbohydrate Esterases (CE) in 3 proteins; Carbohydrate-Binding Modules (CBM) in 12 proteins

GH1 (2): SESEF3709_00815 (BglA) [BBN75988.1]; SESEF3709_00064 (GmuD) [BBN75249.1]
GH3 (2): SESEF3709_01910 (NagZ) [BBN77055.1]; SESEF3709_01631 (BglX) [BBN76782.1]
GH4 (2): SESEF3709_04064 (MelA) [BBN79167.1]; SESEF3709_02017 (ChbF) [BBN77159.1]
GH8 (1): SESEF3709_00221 (BcsZ) [BBN75404.1]
GH13 (4): SESEF3709_00174 (MalS) [BBN75358.1]; SESEF3709_02665 (AmyS) [BBN77800.1]; SESEF3709_02261 (TreY) [BBN77401.1]; SESEF3709_03918 (Trea_2) [BBN79025.1]
GH18+CBM5 (1): SESEF3709_03723 (Chia_2) [BBN78835.1]
GH19 (1): SESEF3709_01187 [BBN76346.1]
GH19+CBM73 (1): SESEF3709_03497 (Chia_1) [BBN78609.1]
GH23 (6): SESEF3709_03758 (SlT) [BBN78869.1]; SESEF3709_02517 (EmtA) [BBN77655.1]; SESEF3709_00755 (MltC) [BBN75928.1]; SESEF3709_00996 [BBN76166.1]; SESEF3709_04144 [BBN79247.1]; SESEF3709_01230 (MltF) [BBN76389.1]
GH23+CBM50+CBM50 (1): SESEF3709_03470 (MltD) [BBN78588.1]
GH24 (1): SESEF3709_00233 (fragment) [BBN75416.1]
GH31 (3): SESEF3709_00091 (Yici_1) [BBN75275.1]; SESEF3709_03699 (Yici_2) [BBN78811.1]; SESEF3709_04329 (Yici_3) [BBN79419.1]
GH33 (1): SESEF3709_01953 [BBN77096.1]
GH37 (2): SESEF3709_02514 (Trea_1) [BBN77652.1]; SESEF3709_00235 (TreF) [BBN75418.1]
GH43 (1): SESEF3709_03595 [BBN78707.1]
GH73 (2): SESEF3709_01884 (FlgJ) [BBN77029.1]; SESEF3709_00175 [BBN75359.1]
GH77 (1): SESEF3709_00346 (MalQ) [BBN75529.1]
GH102 (1): SESEF3709_00878 (MltA) [BBN76048.1]
GH103 (1): SESEF3709_01042 (MltB) [BBN76212.1]
GH105 (1): SESEF3709_02617 (YesR) [BBN77755.1]
GH108 (1): SESEF3709_03725 [BBN78837.1]
GH186 (2): SESEF3709_01852 (MdoG) [BBN76997.1]; SESEF3709_02324 (MdoD) [BBN77464.1]
GHnc (4): SESEF3709_04713 [BBN79781.1]; SESEF3709_03849 [BBN78957.1]; SESEF3709_00036 [BBN75221.1]; SESEF3709_01900 [BBN77045.1]
GT1 (1): SESEF3709_01104 (ErycIII) [BBN76268.1]
GT2 (11): SESEF3709_01697 (WfgD) [BBN76848.1]; SESEF3709_01853 (MdoH) [BBN76998.1]; SESEF3709_00219 (BcsA) [BBN75402.1]; SESEF3709_04156 [BBN79259.1]; SESEF3709_01701 [BBN76852.1]; SESEF3709_00132 (EpsJ) [BBN75316.1]; SESEF3709_01513 (ArnC) [BBN76665.1]; SESEF3709_03163 [BBN78284.1]; SESEF3709_01722 [BBN76873.1]; SESEF3709_03002 [BBN78130.1]; SESEF3709_02998 (Glft2) [BBN78126.1]
GT4 (8): SESEF3709_03001 (PglA) [BBN78129.1]; SESEF3709_00117 (RfaG) [BBN75301.1]; SESEF3709_01712 (PimB) [BBN76863.1]; SESEF3709_01699 [BBN76850.1]; SESEF3709_01706 (NeoD) [BBN76857.1]; SESEF3709_00125 (CotsA) [BBN75309.1]; SESEF3709_01721 [BBN76872.1]; SESEF3709_00120 (PglJ) [BBN75304.1]
GT5 (1): SESEF3709_00331 (GlgA) [BBN75514.1]
GT8 (2): SESEF3709_00122 (Gspa_2) [BBN75306.1]; SESEF3709_00121 (Gspa_1) [BBN75305.1]
GT9 (3): SESEF3709_00128 (RfaF) [BBN75312.1]; SESEF3709_00116 (RfaQ) [BBN75300.1]; SESEF3709_00127 (RfaC) [BBN75311.1]
GT19 (1): SESEF3709_03501 (LpxB) [BBN78613.1]
GT20 (1): SESEF3709_02633 (OtsA) [BBN77771.1]
GT26 (1): SESEF3709_04418 (WecG) [BBN79499.1]
GT28 (1): SESEF3709_03615 (MurG) [BBN78727.1]
GT30 (1): SESEF3709_00115 (WaaA) [BBN75299.1]
GT35 (2): SESEF3709_00345 (Malp_2) [BBN75528.1]; SESEF3709_00332 (Malp_1) [BBN75515.1]
GT51 (4): SESEF3709_00532 (Pbpg_1) [BBN75709.1]; SESEF3709_01267 (PbpF) [BBN76426.1]; SESEF3709_00366 (MrcA) [BBN75549.1]; SESEF3709_03540 (MrcB) [BBN78652.1]
GT56 (1): SESEF3709_04420 (WecF) [BBN79501.1]
GT73 (1): SESEF3709_00124 [BBN75308.1]
GT83 (1): SESEF3709_01510 (ArnT) [BBN76662.1]
GT119 (2): SESEF3709_03616 (FtsW) [BBN78728.1]; SESEF3709_03082 (MrdB) [BBN78203.1]
GT120 (1): SESEF3709_04419 [BBN79500.1]
GT121 (1): SESEF3709_00126 [BBN75310.1]
GTnc (1): SESEF3709_02997 [BBN78125.1]
CE8 (1): SESEF3709_02945 (YbhC) [BBN78078.1]
CE9 (1): SESEF3709_03038 (NagA) [BBN78166.1]
CE11 (1): SESEF3709_03609 (LpxC) [BBN78721.1]
CBM34+GH13 (1): SESEF3709_03317 (MalZ) [BBN78437.1]
CBM48+GH13 (4): SESEF3709_02262 (TreZ) [BBN77402.1]; SESEF3709_00329 (Glgx_1) [BBN75512.1]; SESEF3709_02260 (Glgx_2) [BBN77400.1]; SESEF3709_00328 (GlgB) [BBN75511.1]
CBM50 (4): SESEF3709_02596 (Mepm_2) [BBN77734.1]; SESEF3709_00828 (Nlpd_1) [BBN76001.1]; SESEF3709_00948 (Nlpd_2) [BBN76118.1]; SESEF3709_01081 [BBN76245.1]